Protein glycosylation in Paramicrobacterium agarici

Class: Protein modification. Proteins placed by automatic annotation (unreviewed entries).

Other members. Genes: ATJ78_2817 (A0A2A9DZM6)
